Biosynthesis of unsaturated fatty acids - Sphingomonas lutea
KEGG pathway slut01040
Organism: Sphingomonas lutea (Prokaryotes > Bacteria > Alphaproteobacteria > Sphingomonas)
Projected from a reference pathway through KEGG orthologs, so not all of it need apply to this organism.
Only part of this genome's gene assignments is listed here.
Class: Metabolism > Lipid metabolism

Reactions:
* Palmitoyl-CoA => Hexadecanoic acid. Palmitoyl-CoA + H2O <=> CoA + Hexadecanoic acid (R01274, EC 3.1.2.2, 3.1.2.-). Catalysed by acyl-CoA thioesterase I: H9L13_04290; acyl-CoA thioesterase: H9L13_02020, H9L13_11675.
